Organism: Serpula lacrymans var. lacrymans S7.3. Proteins placed by automatic annotation (unreviewed entries).

Sub-pathway: nicotinate D-ribonucleotide from nicotinate
Step 1 of 1: nicotinate phosphoribosyltransferase (EC 6.3.4.21). Genes: SERLA73DRAFT_108274 (F8PYP1)
  5-phospho-alpha-D-ribose 1-diphosphate + nicotinate + ATP + H2O = nicotinate beta-D-ribonucleotide + ADP + phosphate + diphosphate [RHEA:36163]

Sub-pathway: quinolinate from L-kynurenine
Step 1 of 3: kynurenine 3-monooxygenase (EC 1.14.13.9). Genes: BNA4 (SERLA73DRAFT_186382, F8Q770)
  L-kynurenine + NADPH + O2 + H(+) = 3-hydroxy-L-kynurenine + NADP(+) + H2O [RHEA:20545]
Step 2 of 3: kynureninase (EC 3.7.1.3). Genes: BNA5 (SERLA73DRAFT_186379, F8Q769)
  L-kynurenine + H2O = anthranilate + L-alanine + H(+) [RHEA:16813]
  3-hydroxy-L-kynurenine + H2O = 3-hydroxyanthranilate + L-alanine + H(+) [RHEA:25143]
Step 3 of 3: 3-hydroxyanthranilate 3,4-dioxygenase (EC 1.13.11.6). Genes: BNA1 (SERLA73DRAFT_183695, F8Q3K7)
  3-hydroxyanthranilate + O2 = (2Z,4Z)-2-amino-3-carboxymuconate 6-semialdehyde [RHEA:17953]

Sub-pathway: nicotinate D-ribonucleotide from quinolinate
Step 1 of 1: nicotinate-nucleotide diphosphorylase (carboxylating) (EC 2.4.2.19). Genes: SERLA73DRAFT_166646 (F8PQ11)
  nicotinate beta-D-ribonucleotide + CO2 + diphosphate = quinolinate + 5-phospho-alpha-D-ribose 1-diphosphate + 2 H(+) [RHEA:12733]

Sub-pathway: deamido-NAD(+) from nicotinate D-ribonucleotide
Step 1 of 1: nicotinate-nucleotide adenylyltransferase (EC 2.7.7.18); nicotinamide-nucleotide adenylyltransferase (EC 2.7.7.1). Genes: SERLA73DRAFT_178814 (F8PSZ4)
  nicotinate beta-D-ribonucleotide + ATP + H(+) = deamido-NAD(+) + diphosphate [RHEA:22860]
  beta-nicotinamide D-ribonucleotide + ATP + H(+) = diphosphate + NAD(+) [RHEA:21360]

Sub-pathway: NAD(+) from deamido-NAD(+) (L-Gln route)
Step 1 of 1: NAD(+) synthase (glutamine-hydrolyzing) (EC 6.3.5.1). Genes: SERLA73DRAFT_170906 (F8Q8W0)
  deamido-NAD(+) + L-glutamine + ATP + H2O = L-glutamate + AMP + diphosphate + NAD(+) + H(+) [RHEA:24384]

Pathway: NAD(+) biosynthesis (cofactor biosynthesis) in Serpula lacrymans var. lacrymans S7.3.
